Sulfate assimilation in Angiostrongylus costaricensis

Class: Sulfur metabolism. Proteins placed by automatic annotation (unreviewed entries).

Other members. Genes: ACOC_LOCUS1557 (A0A158PE61)
